Organism: Aegilops tauschii
Source: MapMan bin assignment (PLAZA 5.0)

Genes assigned to this bin (4):
AET3Gv21225500, AET5Gv20367000, AET6Gv20627300, AET7Gv21055300

MapMan bin: Cell wall organisation > cutin and suberin > cuticular lipid formation > alkane-forming pathway > CER1-CER3 alkane-forming complex > electron supply module > electron shuttle hemoprotein (Cyt-b5)
Identifier: 21.9.1.7.1.3.2
Parent bin: Cell wall organisation > cutin and suberin > cuticular lipid formation > alkane-forming pathway > CER1-CER3 alkane-forming complex > electron supply module
